MapMan bin: RNA biosynthesis > transcriptional regulation > transcriptional co-activator (P15)
Species: Lotus japonicus
Database: MapMan bin assignment (MapMan store resource 543)
Identifier: 15.5.53
Parent bin: RNA biosynthesis > transcriptional regulation

Genes assigned to this bin (2):
- lotjagi1g1v0322600
- lotjagi1g1v0793500
